Sucrose metabolism in Salibacterium qingdaonense

Class: Glycan biosynthesis. Proteins placed by automatic annotation (unreviewed entries).

Other members. Genes: SAMN04488054_10732 (A0A1I4L978)
